Aromatic amino acid biosynthesis in Rhodoblastus SSC7

Genome GCA_013693735.1 (Alphaproteobacteria); 16 of 23 orthologous groups present.

- AroG2, 3-deoxy-D-arabino-heptulosonate 7-phosphate (DAHP) synthase (COG3200; EC 2.5.1.54): HZY79_14215 (QLP98292.1, 463 aa)
- AroB, 3-dehydroquinate synthetase (COG0337; EC 4.2.3.4): HZY79_07320 (QLP97237.1, 590 aa)
- AroE, Shikimate 5-dehydrogenase (COG0169; EC 1.1.1.25): HZY79_01250 (QLP96297.1, 279 aa)
- AroK, Shikimate kinase (COG0703; EC 2.7.1.71): HZY79_07320 (QLP97237.1, 590 aa)
- AroA, 5-enolpyruvylshikimate-3-phosphate synthase (COG0128; EC 2.5.1.19): HZY79_03625 (QLP98677.1, 417 aa)
- AroC, Chorismate synthase (COG0082; EC 4.2.3.5): HZY79_15380 (QLP98477.1, 362 aa)
- PheA, Chorismate mutase (COG1605; EC 5.4.99.5): HZY79_05420 (QLP96949.1, 279 aa)
- PheA2, Prephenate dehydratase (COG0077; EC 4.2.1.51): HZY79_02920 (QLP96559.1, 528 aa)
- TrpE, Anthranilate/para-aminobenzoate synthases component I (COG0147): HZY79_11820 (QLP97926.1, 503 aa)
- PabA, Anthranilate/para-aminobenzoate synthase component II (glutamine amidotransferase) (COG0512): HZY79_11805 (QLP97924.1, 551 aa)
- TrpD, Anthranilate phosphoribosyltransferase glycosyltransferase domain (COG0547; EC 2.4.2.18): HZY79_11805 (QLP97924.1, 551 aa), HZY79_12050 (QLP97957.1, 362 aa)
- TrpF, Phosphoribosylanthranilate isomerase (COG0135; EC 5.3.1.24): HZY79_12055 (QLP97958.1, 406 aa)
- TrpC, Indole-3-glycerol phosphate synthase (COG0134; EC 4.1.1.48): HZY79_11800 (QLP97923.1, 263 aa)
- TrpA, Tryptophan synthase alpha chain (COG0159; EC 4.2.1.20): HZY79_02430 (QLP96489.1, 276 aa)
- TrpB, Tryptophan synthase beta chain (COG0133; EC 4.2.1.20): HZY79_03545 (QLP96657.1, 405 aa)
- TrpB2, Predicted alternative tryptophan synthase beta-subunit (paralog of TrpB) (COG1350; EC 4.2.1.20): HZY79_03220 (QLP96598.1, 453 aa)
Not found in this genome: AroGA (COG2876), AroG1 (COG0722), AroD (COG0710), AroQ (COG0757), AroK2 (COG1685), AroH (COG4401), TyrA (COG0287)
